A KEGG organism pathway
Organism: Sulfurospirillum deleyianum (Prokaryotes > Bacteria > Campylobacterota > Sulfurospirillum)
Derived from the reference map by orthology, which does not show that the pathway is active here.

Reaction sequence 1:
1. L-Aspartate => 4-Phospho-L-aspartate. ATP + L-Aspartate <=> ADP + 4-Phospho-L-aspartate (R00480, EC 2.7.2.4). Catalysed by aspartate kinase: Sdel_1377.
2. 4-Phospho-L-aspartate => L-Aspartate 4-semialdehyde. L-Aspartate 4-semialdehyde + Orthophosphate + NADP+ <=> 4-Phospho-L-aspartate + NADPH + H+ (R02291, EC 1.2.1.11). Catalysed by aspartate-semialdehyde dehydrogenase: Sdel_0319.
3. L-Aspartate 4-semialdehyde <=> L-Homoserine. L-Homoserine + NAD+ <=> L-Aspartate 4-semialdehyde + NADH + H+ (R01773, EC 1.1.1.3). Catalysed by homoserine dehydrogenase: Sdel_0169. Alternatively: L-Homoserine + NADP+ <=> L-Aspartate 4-semialdehyde + NADPH + H+ (R01775, EC 1.1.1.3). Catalysed by homoserine dehydrogenase: Sdel_0169.
4. L-Homoserine => O-Phospho-L-homoserine. ATP + L-Homoserine <=> ADP + O-Phospho-L-homoserine (R01771, EC 2.7.1.39). Catalysed by homoserine kinase: Sdel_0246.
5. O-Phospho-L-homoserine => L-Threonine. O-Phospho-L-homoserine + H2O <=> L-Threonine + Orthophosphate (R01466, EC 4.2.3.1). Catalysed by threonine synthase: Sdel_1352.

Reaction sequence 2 (genes listed for only part of it):
1. 3-Phospho-D-glycerate <=> 3-Phosphonooxypyruvate. 3-Phospho-D-glycerate + NAD+ <=> 3-Phosphonooxypyruvate + NADH + H+ (R01513, EC 1.1.1.95). Catalysed by D-3-phosphoglycerate dehydrogenase / 2-oxoglutarate reductase: Sdel_0615.
2. 3-Phosphonooxypyruvate <=> O-Phospho-L-serine. Reaction R04173. No gene is listed for this step.
3. O-Phospho-L-serine => L-Serine. O-Phospho-L-serine + H2O <=> L-Serine + Orthophosphate (R00582, EC 3.1.3.3). Catalysed by phosphoserine phosphatase: Sdel_0208.

Further reactions:
Glycine <=> L-Serine. 5,10-Methylenetetrahydrofolate + Glycine + H2O <=> Tetrahydrofolate + L-Serine (R00945, EC 2.1.2.1). Catalysed by glycine hydroxymethyltransferase: Sdel_0575.
L-Serine => Pyruvate. L-Serine <=> Pyruvate + Ammonia (R00220, EC 4.3.1.19). Catalysed by threonine dehydratase: Sdel_1014.
L-Allothreonine => L-2-Amino-3-oxobutanoic acid. L-Allothreonine + NADP+ <=> L-2-Amino-3-oxobutanoic acid + NADPH + H+ (R10851, EC 1.1.1.381). Catalysed by 3-hydroxy acid dehydrogenase / malonic semialdehyde reductase: Sdel_0342.
L-Threonine => 2-Oxobutanoate. L-Threonine <=> 2-Oxobutanoate + Ammonia (R00996, EC 4.3.1.19). Catalysed by threonine dehydratase: Sdel_1014.
L-Serine => Phosphatidylserine. CDP-diacylglycerol + L-Serine <=> CMP + Phosphatidylserine (R01800, EC 2.7.8.8). Catalysed by CDP-diacylglycerol---serine O-phosphatidyltransferase: Sdel_1759.
L-Serine => L-Tryptophan. L-Serine + Indoleglycerol phosphate <=> L-Tryptophan + D-Glyceraldehyde 3-phosphate + H2O (R02722, EC 4.2.1.20). Catalysed by tryptophan synthase alpha chain: Sdel_0403; tryptophan synthase beta chain: Sdel_0839, Sdel_1687.
D-Glycerate => 2-Phospho-D-glycerate. D-Glycerate + ATP <=> 2-Phospho-D-glycerate + ADP (R08572, EC 2.7.1.165). Catalysed by glycerate 2-kinase: Sdel_2253.
2-Phospho-D-glycerate <=> 3-Phospho-D-glycerate (R01518, EC 5.4.2.12). Catalysed by 2,3-bisphosphoglycerate-independent phosphoglycerate mutase: Sdel_1838.

Compounds on the reference map, across all species:
CO2; Ammonia; Pyruvate; Glycine; Glyoxylate; L-Aspartate; L-Serine; L-Tryptophan; L-Cysteine; Tetrahydrofolate; 2-Oxobutanoate; Choline; 5,10-Methylenetetrahydrofolate; Hydroxypyruvate; L-Threonine; 3-Phospho-D-glycerate; Sarcosine; D-Glycerate; L-Homoserine; Creatine; 5-Aminolevulinate; L-Aspartate 4-semialdehyde; Methylglyoxal; Betaine aldehyde; Guanidinoacetate; 2-Phospho-D-glycerate; Betaine; D-Serine; 1,3-Diaminopropane; O-Phospho-L-serine; N,N-Dimethylglycine; O-Phospho-L-homoserine; [Protein]-S8-aminomethyldihydrolipoyllysine; Aminoacetone; Lipoylprotein; L-Cystathionine; Phosphatidylserine; Dihydrolipoylprotein; 4-Phospho-L-aspartate; (R)-1-Aminopropan-2-ol; 3-Phosphonooxypyruvate; L-2,4-Diaminobutanoate; L-2-Amino-3-oxobutanoic acid; L-Allothreonine; Ectoine; N(gamma)-Acetyldiaminobutyrate; 5-Hydroxyectoine; N(alpha)-Acetyl-L-2,4-diaminobutyrate

The pathway described above: Glycine, serine and threonine metabolism - Sulfurospirillum deleyianum
KEGG pathway sdl00260
Class: Metabolism > Amino acid metabolism

Serine is derived from 3-phospho-D-glycerate, an intermediate of glycolysis, and glycine is derived from serine. Threonine is an essential amino acid, which animals cannot synthesize. In bacteria and plants, threonine is derived from aspartate.

Modules complete in this genome:
Threonine biosynthesis, aspartate => homoserine => threonine (M00018)

Related pathways:
Glycolysis / Gluconeogenesis; Citrate cycle (TCA cycle); Purine metabolism; Alanine, aspartate and glutamate metabolism; Cysteine and methionine metabolism; Valine, leucine and isoleucine biosynthesis; Lysine biosynthesis; Arginine and proline metabolism; Cyanoamino acid metabolism; D-Amino acid metabolism; Glycerophospholipid metabolism; Pyruvate metabolism; Glyoxylate and dicarboxylate metabolism; Propanoate metabolism; Methane metabolism; Porphyrin metabolism; Sulfur metabolism
